Bacterial secretion system - Alistipes dispar
KEGG pathway ada03070
Organism: Alistipes dispar (Prokaryotes > Bacteria > Bacteroidota > Alistipes)
The steps and any description are KEGG's general ones. This genome's genes are matched to them by orthology.
Class: Environmental Information Processing > Membrane transport

Gram-negative bacteria secrete a wide range of proteins whose functions include biogenesis of organelles, such as pilli and flagella, nutrient acquisition, virulence, and efflux of drugs and other toxins. Six distinct secretion systems have been shown to mediate protein export through the inner and outer membranes of Gram-negative bacteria. These pathways are highly conserved throughout the Gram-negative bacterial species. In Gram-positive bacteria, secreted proteins are commonly translocated across the single membrane by the Sec pathway or the two-arginine (Tat) pathway.

Genes:
- A5CPEGH6_03720: transporter [K12340]
- A5CPEGH6_07430: membrane protein [K12340]
- A5CPEGH6_07520: transporter [K12340]
- A5CPEGH6_10090: membrane protein [K12340]
- A5CPEGH6_10900: transporter [K12340]
- A5CPEGH6_12010: membrane protein [K12340]
- A5CPEGH6_20790: transporter [K12340]
- A5CPEGH6_22250: membrane protein [K12340]
- A5CPEGH6_19640: protein translocase subunit SecDF [K12257]
- secE (A5CPEGH6_08070): protein translocase subunit SecE [K03073]
- A5CPEGH6_19540: hypothetical protein [K03075]
- secY (A5CPEGH6_14760): protein translocase subunit SecY [K03076]
- A5CPEGH6_02300: hypothetical protein [K03210]
- yidC (A5CPEGH6_05250): membrane protein insertase YidC [K03217]
- secA (A5CPEGH6_18770): protein translocase subunit SecA [K03070; EC 7.4.2.8]
- ftsY (A5CPEGH6_08250): signal recognition particle receptor FtsY [K03110]
- ffh (A5CPEGH6_02390): signal recognition particle protein [K03106; EC 3.6.5.4]
- tatA (A5CPEGH6_08520): Sec-independent protein translocase protein TatA [K03116]
- tatC (A5CPEGH6_08560): Sec-independent protein translocase protein TatC [K03118]
